Ectoine biosynthesis in Streptomyces mangrovi

Class: Amine and polyamine biosynthesis. Proteins placed by automatic annotation (unreviewed entries).

Sub-pathway: L-ectoine from L-aspartate 4-semialdehyde
Step 1 of 3: diaminobutyrate--2-oxoglutarate transaminase (EC 2.6.1.76). Genes: SAMN05192584_10380 (A0A1I3VZ08), SAMN05192584_10733 (A0A1I4AKI0)
  L-2,4-diaminobutanoate + 2-oxoglutarate = L-aspartate 4-semialdehyde + L-glutamate [RHEA:11160]
Step 2 of 3: diaminobutyrate acetyltransferase (EC 2.3.1.178). Genes: ectA (SAMN05192584_10379, A0A1I3VZE2), ectA (SAMN05192584_10734, A0A1I4AMI8)
  L-2,4-diaminobutanoate + acetyl-CoA = (2S)-4-acetamido-2-aminobutanoate + CoA + H(+) [RHEA:16901]
Step 3 of 3: ectoine synthase (EC 4.2.1.108). Genes: ectC (SAMN05192584_10381, A0A1I3VZI9)
  (2S)-4-acetamido-2-aminobutanoate = L-ectoine + H2O [RHEA:17281]
